One subsystem of AGORA2 Dermacoccus sp Ellin185, a genome-scale metabolic model of Dermacoccus sp Ellin185, version 2.01: 6 reactions and 10 genes.

- Hydroxymethylglutaryl-CoA -> Acetoacetate + Acetyl-CoA in the cytosol. Hydroxymethylglutaryl-CoA lyase (EC 4.1.3.4), encoded by HMPREF0321_RS10285. MetaNetX MNXR2984.
- Acetoacetyl-CoA + proton + Nicotinamide adenine dinucleotide phosphate - reduced -> (S)-3-hydroxybutanoyl-CoA(4-) + Nicotinamide adenine dinucleotide phosphate in the cytosol. acetoacetyl-CoA reductase reversible, encoded by HMPREF0321_RS08885.
- (S)-3-hydroxybutanoyl-CoA(4-) <-> (R)-3-hydroxybutanoyl-CoA(4-) in the cytosol. (S)-3-Hydroxybutanoyl-coa[c] 3-epimerase (EC 5.1.2.3), encoded by HMPREF0321_RS06835. MetaNetX MNXR6494.
- Water + Nicotinamide adenine dinucleotide + Succinic semialdehyde <-> 2 proton + Nicotinamide adenine dinucleotide - reduced + Succinate in the cytosol. succinate-semialdehyde dehydrogenase (NAD), reversible (EC 1.2.1.16, 1.2.1.24), encoded by HMPREF0321_RS12750 or HMPREF0321_RS03035. MetaNetX MNXR4909.
- crotonoyl-CoA(4-) + proton + Nicotinamide adenine dinucleotide - reduced <-> Butanoyl-CoA + Nicotinamide adenine dinucleotide in the cytosol. acyl-CoA dehydrogenase (butanoyl-CoA) (EC 1.3.8.1), encoded by HMPREF0321_RS09915 or HMPREF0321_RS03345 or HMPREF0321_RS12960 or HMPREF0321_RS00255. MetaNetX MNXR410.
- Butanoyl-CoA + Flavin adenine dinucleotide oxidized -> crotonoyl-CoA(4-) + Flavin adenine dinucleotide reduced in the cytosol. acyl-CoA dehydrogenase (butanoyl-CoA), encoded by HMPREF0321_RS10275.

Subsystem: Butanoate metabolism